A KEGG organism pathway
Organism: Streptomyces liliifuscus (Prokaryotes > Bacteria > Actinomycetota > Streptomyces)
Projected from a reference pathway through KEGG orthologs, so not all of it need apply to this organism.

Reaction sequence 1:
1. D-Fructose 6-phosphate <=> D-Mannose 6-phosphate. D-Mannose 6-phosphate <=> D-Fructose 6-phosphate (R00772, EC 5.3.1.8). Catalysed by mannose-6-phosphate isomerase: manA (JEQ17_28395).
2. D-Mannose 6-phosphate <=> D-Mannose 1-phosphate (R01818, EC 5.4.2.8). Catalysed by phosphomannomutase: JEQ17_18010, JEQ17_28380; mannose-1-phosphate guanylyltransferase / phosphomannomutase: JEQ17_38960.
3. D-Mannose 1-phosphate => GDP-mannose. GTP + D-Mannose 1-phosphate <=> Diphosphate + GDP-mannose (R00885, EC 2.7.7.13). Catalysed by mannose-1-phosphate guanylyltransferase: JEQ17_28325; mannose-1-phosphate guanylyltransferase / phosphomannomutase: JEQ17_38960.

Further reactions:
  D-Fructose => D-Fructose 6-phosphate. ATP + D-Fructose <=> ADP + D-Fructose 6-phosphate (R00760, EC 2.7.1.4). Catalysed by fructokinase: JEQ17_34975.
  D-Fructose 6-phosphate => D-Fructose 1,6-bisphosphate. ATP + D-Fructose 6-phosphate <=> ADP + D-Fructose 1,6-bisphosphate (R00756, EC 2.7.1.11). Catalysed by ATP-dependent phosphofructokinase / diphosphate-dependent phosphofructokinase: JEQ17_15420, JEQ17_33865, JEQ17_39870.
  D-Fructose 1,6-bisphosphate => D-Fructose 6-phosphate. D-Fructose 1,6-bisphosphate + H2O <=> D-Fructose 6-phosphate + Orthophosphate (R00762, EC 3.1.3.11). Catalysed by fructose-1,6-bisphosphatase II: glpX (JEQ17_17275).
  D-Fructose 6-phosphate <=> D-Fructose 1,6-bisphosphate. Diphosphate + D-Fructose 6-phosphate <=> Orthophosphate + D-Fructose 1,6-bisphosphate (R00764, EC 2.7.1.90). Catalysed by ATP-dependent phosphofructokinase / diphosphate-dependent phosphofructokinase: JEQ17_15420, JEQ17_33865, JEQ17_39870.
  D-Fructose 1,6-bisphosphate <=> D-Glyceraldehyde 3-phosphate. D-Fructose 1,6-bisphosphate <=> Glycerone phosphate + D-Glyceraldehyde 3-phosphate (R01068, EC 4.1.2.13). Catalysed by fructose-bisphosphate aldolase, class II: fbaA (JEQ17_25145), JEQ17_42640.
  D-Glyceraldehyde 3-phosphate <=> Glycerone phosphate (R01015, EC 5.3.1.1). Catalysed by triosephosphate isomerase (TIM): JEQ17_35050.
  D-Fructose 1-phosphate <=> Glycerone phosphate + D-Glyceraldehyde (R02568, EC 4.1.2.13). Catalysed by fructose-bisphosphate aldolase, class II: fbaA, JEQ17_42640.
  D-Fructose 1-phosphate => D-Fructose 1,6-bisphosphate. ATP + D-Fructose 1-phosphate <=> ADP + D-Fructose 1,6-bisphosphate (R13203, EC 2.7.1.56). Catalysed by 1-phosphofructokinase: pfkB (JEQ17_19860).
  D-Fructose => D-Fructose 1-phosphate. Protein N(pi)-phospho-L-histidine + D-Fructose <=> Protein histidine + D-Fructose 1-phosphate (R03232, EC 2.7.1.202). Catalysed by fructose PTS system EIIBC or EIIC component: JEQ17_19855.
  D-Mannose => D-Mannose 6-phosphate. Protein N(pi)-phospho-L-histidine + D-Mannose <=> Protein histidine + D-Mannose 6-phosphate (R02630, EC 2.7.1.191). Catalysed by mannose PTS system EIIBCA component: JEQ17_28405.
  GDP-mannose => GDP-D-mannuronate. GDP-mannose + H2O + 2 NAD+ <=> GDP-D-mannuronate + 2 NADH + 2 H+ (R00880, EC 1.1.1.132). Catalysed by GDP-mannose 6-dehydrogenase: JEQ17_08420.
  1,4-beta-D-Mannan => D-Mannose. 1,4-beta-D-Mannan + (n-1) H2O <=> n D-Mannose (R01332, EC 3.2.1.78). Catalysed by mannan endo-1,4-beta-mannosidase: JEQ17_05165.
  L-Rhamnose <=> L-Rhamnulose (R02437, EC 5.3.1.14). Catalysed by L-rhamnose isomerase / sugar isomerase: rhaI (JEQ17_07060).
  L-Rhamnulose => L-Rhamnulose 1-phosphate. ATP + L-Rhamnulose <=> ADP + L-Rhamnulose 1-phosphate (R03014, EC 2.7.1.5). Catalysed by rhamnulokinase: JEQ17_07070.
  2-Dehydro-3-deoxy-L-rhamnonate => 2,4-Diketo-3-deoxy-L-fuconate. 2-Dehydro-3-deoxy-L-rhamnonate + NAD+ <=> 2,4-Diketo-3-deoxy-L-fuconate + NADH + H+ (R11339, EC 1.1.1.401). Catalysed by 2-dehydro-3-deoxy-L-rhamnonate dehydrogenase (NAD+): JEQ17_04865.
  alpha-D-Glucose <=> D-Fructose (R00878, EC 5.3.1.5). Catalysed by xylose isomerase: xylA (JEQ17_40590).
  D-Sorbitol => alpha-D-Glucose. D-Sorbitol + Oxygen <=> alpha-D-Glucose + Hydrogen peroxide (R11620, EC 1.1.3.41). Catalysed by alditol oxidase: JEQ17_11545.
  L-Fuculose 1-phosphate => (S)-Lactaldehyde + Glycerone phosphate. L-Fuculose 1-phosphate <=> Glycerone phosphate + (S)-Lactaldehyde (R02262, EC 4.1.2.17). Catalysed by L-fuculose-phosphate aldolase: JEQ17_35750.
  D-Allose 6-phosphate <=> D-Allulose 6-phosphate (R09030, EC 5.3.1.6). Catalysed by ribose 5-phosphate isomerase B: JEQ17_12315, JEQ17_30665.
  L-Fucose => L-Fucono-1,5-lactone. L-Fucose + NAD+ <=> L-Fucono-1,5-lactone + NADH + H+ (R08926, EC 1.1.1.122). Catalysed by D-threo-aldose 1-dehydrogenase: JEQ17_07590, JEQ17_26690, JEQ17_43765.
  L-Fucono-1,5-lactone => L-Fuconate. L-Fucono-1,5-lactone + H2O <=> L-Fuconate (R10689, EC 3.1.1.120). Catalysed by L-fucono-1,5-lactonase: JEQ17_07580.
  L-Fuconate => 2-Dehydro-3-deoxy-L-fuconate. L-Fuconate <=> 2-Dehydro-3-deoxy-L-fuconate + H2O (R03688, EC 4.2.1.68). Catalysed by L-fuconate dehydratase: JEQ17_07600.
  D-Mannitol 1-phosphate <=> Mannitol. D-Mannitol 1-phosphate + H2O <=> Mannitol + Orthophosphate (R02167, EC 3.1.3.22). Catalysed by mannitol-1-/sugar-/sorbitol-6-phosphatase: JEQ17_06645, JEQ17_32265, JEQ17_37880.

Compounds on the reference map, across all species:
D-Fructose 6-phosphate; D-Fructose; GDP-mannose; Glycerone phosphate; D-Glyceraldehyde 3-phosphate; D-Mannose; (S)-Lactate; L-Sorbose; alpha-D-Glucose; D-Mannose 6-phosphate; GDP-L-fucose; D-Fructose 1,6-bisphosphate; Mannitol; (S)-Lactaldehyde; Mannan; L-Rhamnose; D-Glyceraldehyde; D-Mannose 1-phosphate; D-Mannitol 1-phosphate; beta-D-Fructose 2,6-bisphosphate; D-Sorbitol; L-Rhamnulose; GDP-D-mannuronate; L-Fucose; D-Fructose 1-phosphate; Sorbitol 6-phosphate; L-Fuculose 1-phosphate; L-Rhamnulose 1-phosphate; GDP-4-dehydro-6-deoxy-D-mannose; Fructan; D-Allose; L-Fuconate; L-Fuculose; (Alginate)n; L-Rhamnonate; L-Rhamnofuranose; 1,4-beta-D-Mannan; Sorbose 1-phosphate; D-Allose 6-phosphate; GDP-6-deoxy-D-talose; L-Fucose 1-phosphate; L-Rhamnono-1,4-lactone; GDP-6-deoxy-D-mannose; beta-D-Fructose 2-phosphate; 2-Dehydro-3-deoxy-L-fuconate; 2-Dehydro-3-deoxy-L-rhamnonate; (beta-D-Mannuronate)n; Oligouronide with 4-deoxy-alpha-L-erythro-hex-4-enopyranuronosyl group; ADP-mannose; 2-(alpha-D-Mannosyl)-3-phosphoglycerate; 2-O-(alpha-D-Mannosyl)-D-glycerate; L-Fucono-1,5-lactone; D-Allulose 6-phosphate; 2,4-Diketo-3-deoxy-L-fuconate; alpha-L-Fucopyranose; beta-L-Fucopyranose

This pathway is Fructose and mannose metabolism - Streptomyces liliifuscus.
KEGG pathway slf00051
Class: Metabolism > Carbohydrate metabolism

Modules complete in this genome:
  GDP-Man biosynthesis, Fru-6P => GDP-Man (M01000)

Related pathways:
  Glycolysis / Gluconeogenesis; Galactose metabolism; Ascorbate and aldarate metabolism; Amino sugar and nucleotide sugar metabolism; Pyruvate metabolism
